Organism: Gossypium anomalum. Proteins placed by automatic annotation (unreviewed entries).

Other members. Genes: CXB51_022946 (A0A8J5YL43)

Pathway: beta-alanine biosynthesis (amino-acid biosynthesis) in Gossypium anomalum.
